Organism: Deinococcus arcticus. Proteins placed by automatic annotation (unreviewed entries).

Sub-pathway: L-threonine from L-aspartate
Step 1 of 5: aspartate kinase (EC 2.7.2.4). Genes: C8263_01805 (A0A2T3WDF5)
  L-aspartate + ATP = 4-phospho-L-aspartate + ADP [RHEA:23776]
Step 2 of 5: aspartate-semialdehyde dehydrogenase (EC 1.2.1.11). Genes: asd (C8263_10370, A0A2T3W7P6)
  L-aspartate 4-semialdehyde + phosphate + NADP(+) = 4-phospho-L-aspartate + NADPH + H(+) [RHEA:24284]
Step 4 of 5: homoserine kinase (EC 2.7.1.39). Genes: thrB (C8263_12370, A0A2T3W6W2)
  L-homoserine + ATP = O-phospho-L-homoserine + ADP + H(+) [RHEA:13985]
Step 5 of 5: threonine synthase (EC 4.2.3.1). Genes: C8263_12375 (A0A2T3W6U3)
  O-phospho-L-homoserine + H2O = L-threonine + phosphate [RHEA:10840]

Not placed at a step:
Other members. Genes: C8263_10590 (A0A2T3W7H4)

Pathway: L-threonine biosynthesis (amino-acid biosynthesis) in Deinococcus arcticus.
